Siroheme biosynthesis in Actinomadura rubrisoli

Class: Porphyrin-containing compound metabolism. Proteins placed by automatic annotation (unreviewed entries).

Sub-pathway: sirohydrochlorin from precorrin-2
Step 1 of 1: precorrin-2 dehydrogenase (EC 1.3.1.76). Genes: cobA (E1298_39585, A0A4R5A5H7)
  precorrin-2 + NAD(+) = sirohydrochlorin + NADH + 2 H(+) [RHEA:15613]
